1,4-dihydroxy-2-naphthoate biosynthesis in Vagococcus vulneris

Class: Quinol/quinone metabolism. Proteins placed by automatic annotation (unreviewed entries).

Sub-pathway: 1,4-dihydroxy-2-naphthoate from chorismate
Step 2 of 7: 2-succinyl-5-enolpyruvyl-6-hydroxy-3-cyclohexene-1-carboxylic-acid synthase (EC 2.2.1.9). Genes: menD (CBF37_05980, A0A429ZYA5)
  isochorismate + 2-oxoglutarate + H(+) = 5-enolpyruvoyl-6-hydroxy-2-succinyl-cyclohex-3-ene-1-carboxylate + CO2 [RHEA:25593]
Step 3 of 7: 2-succinyl-6-hydroxy-2,4-cyclohexadiene-1-carboxylate synthase (EC 4.2.99.20). Genes: menH (CBF37_05975, A0A429ZY95)
  5-enolpyruvoyl-6-hydroxy-2-succinyl-cyclohex-3-ene-1-carboxylate = (1R,6R)-6-hydroxy-2-succinyl-cyclohexa-2,4-diene-1-carboxylate + pyruvate [RHEA:25597]
Step 5 of 7: o-succinylbenzoate--CoA ligase (EC 6.2.1.26). Genes: menE (CBF37_05990, A0A429ZYA6)
  2-succinylbenzoate + ATP + CoA = 2-succinylbenzoyl-CoA + AMP + diphosphate [RHEA:17009]
Step 6 of 7: 1,4-dihydroxy-2-naphthoyl-CoA synthase (EC 4.1.3.36). Genes: menB (CBF37_05995, A0A429ZY92)
  2-succinylbenzoyl-CoA + H(+) = 1,4-dihydroxy-2-naphthoyl-CoA + H2O [RHEA:26562]

Not placed at a step:
Other members. Genes: CBF37_05970 (A0A429ZY88)
